One subsystem of Path2Models BMID000000142304, a genome-scale metabolic model of Thielavia terrestris (strain ATCC 38088 / NRRL 8126): 16 reactions and 15 genes.
The model assigns no subsystems; reactions are grouped by the KEGG pathway of their KEGG reaction, so a group may be only a fragment of its pathway. Arrows are two-way because the pipeline did not curate directions.

1. D-glyceraldehyde-3-phosphate aldose-ketose-isomerase, EC 5.3.1.1
   glycerone phosphate <-> D-glyceraldehyde 3-phosphate  (intracellular)
   Genes: THITE_2114837 or THITE_2118655

2. 1D-myo-inositol-3-phosphate lyase (isomerizing), EC 5.5.1.4
   beta-D-glucose 6-phosphate(2-) <-> 1D-myo-inositol 3-phosphate(2-)  (intracellular)
   Genes: THITE_2169187

3. 1D-myo-Inositol 3-phosphate phosphohydrolase, EC 3.1.3.25
   H2O + 1D-myo-inositol 3-phosphate(2-) <-> myo-inositol + phosphate  (intracellular)
   Genes: THITE_2089287 or THITE_2122612

4. 1D-myo-Inositol 4-phosphate phosphohydrolase, EC 3.1.3.25
   H2O + 1D-myo-inositol 4-phosphate(2-) <-> myo-inositol + phosphate  (intracellular)
   Genes: THITE_2089287 or THITE_2122612

5. 1D-myo-Inositol 1-phosphate phosphohydrolase, EC 3.1.3.25
   H2O + 1D-myo-inositol 1-phosphate(2-) <-> myo-inositol + phosphate  (intracellular)
   Genes: THITE_2089287 or THITE_2122612

6. CDP-diacylglycerol:myo-inositol 3-phosphatidyltransferase, EC 2.7.8.11
   H(+) + CMP + a 1-phosphatidyl-1D-myo-inositol <-> myo-inositol + a CDP-diacylglycerol  (intracellular)
   Genes: THITE_2070950

7. ATP:1-phosphatidyl-1D-myo-inositol-4-phosphate 5-phosphotransferase, EC 2.7.1.154, 2.7.1.68
   H(+) + 1-phosphatidyl-1D-myo-inositol 3,4-bisphosphate + ADP <-> 1-phosphatidyl-1D-myo-inositol 4-phosphate + ATP  (intracellular)
   Genes: THITE_2117149

8. ATP:1-Phosphatidyl-1D-myo-inositol 4-phosphotransferase, EC 2.7.1.67
   H(+) + 1-phosphatidyl-1D-myo-inositol 4-phosphate + ADP <-> ATP + a 1-phosphatidyl-1D-myo-inositol  (intracellular)
   Genes: THITE_2113187 or THITE_2118916

9. 1-Phosphatidyl-D-myo-inositol inositolphosphohydrolase, EC 3.1.4.3, 4.6.1.13
   H2O + a 1-phosphatidyl-1D-myo-inositol <-> 1,2-diacyl-sn-glycerol + 1D-myo-inositol 1-phosphate(2-)  (intracellular)
   Genes: THITE_38647 or THITE_2010991

10. 1-Phosphatidyl-1D-myo-inositol-4,5-bisphosphate inositoltrisphosphohydrolase, EC 3.1.4.11
   H2O + 1-phosphatidyl-1D-myo-inositol 3,4-bisphosphate <-> H(+) + 1D-myo-inositol 1,4,5-trisphosphate + 1,2-diacyl-sn-glycerol  (intracellular)
   Genes: THITE_2106937

11. ATP:1-phosphatidyl-1D-myo-inositol 3-phosphotransferase, EC 2.7.1.137
   H(+) + 1-phosphatidyl-1D-myo-inositol 5-phosphate(3-) + ADP <-> ATP + a 1-phosphatidyl-1D-myo-inositol  (intracellular)
   Genes: THITE_2111906

12. 1-Phosphatidyl-1D-myo-inositol 3-phosphate 3-phosphohydrolase, EC 3.1.3.-, 3.1.3.64
   H2O + 1-phosphatidyl-1D-myo-inositol 5-phosphate(3-) <-> a 1-phosphatidyl-1D-myo-inositol + phosphate  (intracellular)
   Genes: THITE_2111906

13. Phosphatidyl-myo-inositol-4,5-bisphosphate 4-phosphohydrolase, EC 3.1.3.36, 3.1.3.64
   H2O + 1-phosphatidyl-1D-myo-inositol 3,4-bisphosphate <-> 1-phosphatidyl-1D-myo-inositol 4-phosphate + phosphate  (intracellular)
   Genes: THITE_2117149

14. ATP:1-phosphatidyl-1D-myo-inositol-3-phosphate 5-phosphotransferase, EC 2.7.1.150
   H(+) + ADP + 1-phosphatidyl-1D-myo-inositol 3,5-bisphosphate <-> ATP + 1-phosphatidyl-1D-myo-inositol 5-phosphate(3-)  (intracellular)
   Genes: THITE_2121365

15. 3-Oxopropanoate:NAD+ oxidoreductase (decarboxylating, CoA-acetylating), EC 1.2.1.-, 1.2.1.18, 1.2.1.27
   CoA + 3-oxopropanoate + NAD(+) <-> NADH(2-) + CO(2) + acetyl-CoA(4-)  (intracellular)
   Genes: THITE_2121822

16. 3-Oxopropanoate:NADP+ oxidoreductase (decarboxylating, CoA-acetylating), EC 1.2.1.-, 1.2.1.18
   CO(2) + acetyl-CoA(4-) + NADPH <-> CoA + 3-oxopropanoate + NADP(+)  (intracellular)
   Genes: THITE_2121822

Subsystem: Inositol phosphate metabolism